One subsystem of YL32 (AGStecher/OMM12-Resource), a genome-scale metabolic model of Enterocloster clostridioformis: 17 reactions and 4 genes.

- ATP + CoA + Succinate <=> Phosphate + ADP + Succinyl-CoA in the cytosol. Succinate:CoA ligase (ADP-forming) (EC 6.2.1.5), no gene assigned.
- L-Malate <=> H2O + Fumarate in the cytosol. (S)-malate hydro-lyase (fumarate-forming) (EC 4.2.1.2), encoded by QQR00748_1 or QQR00749_1.
- Citrate <=> Isocitrate in the cytosol. citrate hydroxymutase (EC 4.2.1.3, 4.2.1.4), encoded by QQQ99997_1.
- NADP + Isocitrate => CO2 + 2-Oxoglutarate + NADPH in the cytosol. Isocitrate:NADP+ oxidoreductase (decarboxylating) (EC 1.1.1.42), encoded by QQR03825_1.
- NADP + Isocitrate <=> H+ + NADPH + Oxalosuccinate in the cytosol. Isocitrate:NADP+ oxidoreductase (decarboxylating) (EC 1.1.1.42), encoded by QQR03825_1.
- H+ + Oxalosuccinate => CO2 + 2-Oxoglutarate in the cytosol. oxalosuccinate carboxy-lyase (2-oxoglutarate-forming) (EC 1.1.1.42), encoded by QQR03825_1.
- NADP + D-threo-Isocitric acid <=> H+ + NADPH + Oxalosuccinate in the cytosol. Isocitrate:NADP+ oxidoreductase (EC 1.1.1.42), encoded by QQR03825_1.
- NADP + D-erythro-Isocitric acid <=> H+ + NADPH + Oxalosuccinate in the cytosol. Isocitrate:NADP+ oxidoreductase (EC 1.1.1.42), encoded by QQR03825_1.
- Isocitrate <=> H2O + cis-Aconitate in the cytosol. isocitrate hydro-lyase (cis-aconitate-forming) (EC 4.2.1.3, 4.2.1.4), encoded by QQQ99997_1.
- Citrate <=> H2O + cis-Aconitate in the cytosol. citrate hydro-lyase (cis-aconitate-forming) (EC 4.2.1.3, 4.2.1.4), encoded by QQQ99997_1.
- D-threo-Isocitric acid <=> H2O + cis-Aconitate in the cytosol. isocitrate hydro-lyase (cis-aconitate-forming) (EC 4.2.1.3, 4.2.1.4), encoded by QQQ99997_1.
- D-erythro-Isocitric acid <=> H2O + cis-Aconitate in the cytosol. isocitrate hydro-lyase (cis-aconitate-forming) (EC 4.2.1.3, 4.2.1.4), encoded by QQQ99997_1.
- H+ + ATP + CoA + Itaconate <=> Phosphate + ADP + Itaconyl-CoA in the cytosol. Itaconate:CoA ligase (ADP-forming) (EC 6.2.1.5), no gene assigned.
- Citrate <=> D-threo-Isocitric acid in the cytosol. citrate hydroxymutase (EC 4.2.1.3, 4.2.1.4), encoded by QQQ99997_1.
- NADP + D-threo-Isocitric acid => CO2 + 2-Oxoglutarate + NADPH in the cytosol. Isocitrate:NADP+ oxidoreductase (decarboxylating) (EC 1.1.1.42), encoded by QQR03825_1.
- Citrate <=> D-erythro-Isocitric acid in the cytosol. citrate hydroxymutase (EC 4.2.1.3, 4.2.1.4), encoded by QQQ99997_1.
- NADP + D-erythro-Isocitric acid => CO2 + 2-Oxoglutarate + NADPH in the cytosol. Isocitrate:NADP+ oxidoreductase (decarboxylating) (EC 1.1.1.42), encoded by QQR03825_1.

Subsystem: TCA cycle I (prokaryotic)